AMP biosynthesis via de novo pathway in Trichinella nelsoni

Class: Purine metabolism. Proteins placed by automatic annotation (unreviewed entries).

Sub-pathway: AMP from IMP
Step 1 of 2: adenylosuccinate synthase (EC 6.3.4.4). Genes: T07_10155 (A0A0V0SAL1)
  IMP + L-aspartate + GTP = N(6)-(1,2-dicarboxyethyl)-AMP + GDP + phosphate + 2 H(+) [RHEA:15753]
